One subsystem of Gut microbiome atlas model msp_0636, a genome-scale metabolic model of Alistipes [Bacteroidales] bacterium 55 9 (metagenomic species pangenome msp_0636): 50 reactions.
The model file names no subsystems; reactions are grouped by the subsystem or pathway that their identifiers have in BiGG, VMH, KEGG or MetaCyc, so a group may be only a fragment of its pathway.

reaction | equation | compartment | EC | gene rule | PMID
UDPglucose pyrophosphohydrolase | H2O + UDP-glucose → Glucose-1-phosphate + UMP | cytosol | 3.6.1.8, 3.6.1.9, 3.6.1.45 | - | -
ATP:nucleoside-phosphate phosphotransferase | ATP + UMP ⇌ ADP + UDP | cytosol | 2.7.4.4, 2.7.4.14, 2.7.4.22, 2.7.4.- | - | -
Uridine 5'-monophosphate phosphohydrolase | H2O + UMP → Phosphate + H+ + Uridine | cytosol | 3.1.3.5, 3.1.3.5 | - | -
ATP:uridine 5'-phosphotransferase | ATP + Uridine → ADP + UMP | cytosol | 2.7.1.48 | - | -
Orotidine-5'-phosphate carboxy-lyase | H+ + Orotidylic acid ⇌ CO2 + UMP | cytosol | 4.1.1.23 | - | -
UTP:uridine 5'-phosphotransferase | UTP + Uridine → UDP + UMP | cytosol | 2.7.1.48 | - | -
GTP:uridine 5'-phosphotransferase | GTP + Uridine → GDP + UMP | cytosol | 2.7.1.48 | - | -
ITP:uridine 5'-phosphotransferase | ITP + Uridine → IDP + UMP | cytosol | 2.7.1.48 | - | -
Uridine:orthophosphate ribosyltransferase | Phosphate + H+ + Uridine ⇌ Uracil + Ribose 1-phosphate | cytosol | 2.4.2.2, 2.4.2.3 | - | -
UMP:pyrophosphate phosphoribosyltransferase | Uracil + PRPP → PPi + UMP | cytosol | 2.4.2.9 | - | -
deoxyuridine:orthophosphate 2-deoxy-D-ribosyltransferase | Phosphate + H+ + Deoxyuridine ⇌ Uracil + deoxyribose-1-phosphate | cytosol | 2.4.2.1, 2.4.2.4, 2.4.2.23, 2.4.2.2 | - | -
dGTP:uridine 5'-phosphotransferase | dGTP + Uridine → UMP + dGDP | cytosol | 2.7.1.48 | - | -
dUTP:uridine 5'-phosphotransferase | Uridine + dUTP → UMP + dUDP | cytosol | 2.7.1.48 | - | -
ATP:dTMP phosphotransferase | ATP + dUMP ⇌ ADP + dUDP | cytosol | 2.7.4.4, 2.7.4.9 | - | -
Cytidine-5'-monophosphate phosphoribo(deoxyribo)hydrolase | H2O + CMP ⇌ ribose-5-phosphate + Cytosine | cytosol | 3.2.2.10 | - | -
Cytidine-5'-monophosphate phosphohydrolase | H2O + CMP → Phosphate + H+ + Cytidine | cytosol | 3.1.3.5, 3.1.3.5 | - | -
ATP:cytidine 5'-phosphotransferase | ATP + Cytidine → ADP + CMP | cytosol | 2.7.1.48 | - | -
UTP:cytidine 5'-phosphotransferase | UTP + Cytidine → UDP + CMP | cytosol | 2.7.1.48 | - | -
GTP:cytidine 5'-phosphotransferase | GTP + Cytidine → GDP + CMP | cytosol | 2.7.1.48 | - | -
ITP:cytidine 5'-phosphotransferase | ITP + Cytidine → CMP + IDP | cytosol | 2.7.1.48 | - | -
Cytidine aminohydrolase | H2O + H+ + Cytidine → NH3 + Uridine | cytosol | 3.5.4.5 | - | -
dGTP:cytidine 5'-phosphotransferase | dGTP + Cytidine → CMP + dGDP | cytosol | 2.7.1.48 | - | -
dUTP:cytidine 5'-phosphotransferase | dUTP + Cytidine → CMP + dUDP | cytosol | 2.7.1.48 | - | -
ATP:CMP phosphotransferase | ATP + CMP ⇌ ADP + CDP | cytosol | 2.7.4.14 | - | -
UTP:ammonia ligase(ADP-forming) | ATP + NH3 + UTP ⇌ ADP + Phosphate + CTP + 2 H+ | cytosol | 6.3.4.2 | - | -
CTP pyrophosphohydrolase | H2O + CTP → PPi + CMP | cytosol | 3.6.1.8 | - | -
UTP:ammonia ligase(ADP-forming) | H2O + ATP + L-Glutamine + UTP → ADP + Phosphate + L-Glutamate + CTP + 2 H+ | cytosol | 6.3.4.2 | - | -
Carbon-dioxide:L-glutamine amido-ligase (ADP-forming, | H2O + 2 ATP + L-Glutamine + H2CO3 → 2 ADP + Phosphate + L-Glutamate + H+ + Carbamoylphosphate | cytosol | 6.3.5.5 | - | -
Carbamoyl-phosphate:L-aspartate carbamoyltransferase | L-Aspartate + Carbamoylphosphate → Phosphate + 2 H+ + N-Carbamoyl-L-aspartate | cytosol | 2.1.3.2 | - | -
(S)-Dihydroorotate amidohydrolase | H2O + S-Dihydroorotate ⇌ H+ + N-Carbamoyl-L-aspartate | cytosol | 3.5.2.3 | - | -
Uridine triphosphate pyrophosphohydrolase | H2O + UTP → PPi + UMP | cytosol | 3.6.1.8, 3.6.1.19 | - | -
N-Carbamoyl-beta-alanine amidohydrolase | H2O + 2 H+ + 3-Ureidopropanoate → CO2 + NH3 + beta-Alanine | cytosol | 3.5.1.6 | - | -
ATP:dTMP phosphotransferase | ATP + dTMP ⇌ ADP + dTDP | cytosol | 2.7.4.12, 2.7.4.9 | - | -
Deoxycytidine aminohydrolase | H2O + H+ + Deoxycytidine → NH3 + Deoxyuridine | cytosol | 3.5.4.14, 3.5.4.5 | - | -
ATP:deoxyuridine 5'-phosphotransferase | ATP + Deoxyuridine → ADP + dUMP | cytosol | 2.7.1.21 | - | -
5'-nucleotidase (dUMP) | H2O + dUMP → Phosphate + H+ + Deoxyuridine | cytosol | 3.1.3.5, 3.1.3.5 | - | -
ATP:pseudouridine 5'-phosphotransferase | ATP + Pseudouridine → ADP + Pseudouridine 5'-phosphate | cytosol | 2.7.1.83 | - | -
2',3'-Cyclic UMP 3'-nucleotidohydrolase | H2O + 2',3'-Cyclic UMP → 3'-UMP | cytosol | 3.1.4.16 | - | -
Uridine 3'-monophosphate phosphohydrolase | H2O + 3'-UMP → Phosphate + H+ + Uridine | cytosol | 3.1.3.6 | - | -
2',3'-Cyclic CMP 3'-nucleotidohydrolase | H2O + 2',3'-Cyclic CMP → 3'-CMP | cytosol | 3.1.4.16 | - | -
Cytidine 3'-phosphate phosphohydrolase | H2O + 3'-CMP → Phosphate + H+ + Cytidine | cytosol | 3.1.3.6 | - | -
3-Ureidoisobutyrate amidohydrolase | H2O + 2 H+ + 3-Ureidoisobutyrate → CO2 + NH3 + 3-Aminoisobutanoate | cytosol | 3.5.1.6 | - | -
Ribonucleotide reductase: UTP | UTP + trdrd → H2O + dUTP + trdox | cytosol | 1.17.4.2 | - | -
dUTP nucleotidohydrolase | H2O + dUTP → PPi + dUMP | cytosol | 3.6.1.19, 3.6.1.23 | - | -
TRDR | NADP + trdrd → NADPH + H+ + trdox | cytosol | 1.6.4.5, 1.8.1.9 | - | -
2'-Deoxyuridine 5'-diphosphate:oxidized-thioredoxin | UDP + trdrd → H2O + dUDP + trdox | cytosol | 1.17.4.1 | - | -
(S)-Dihydroorotate:oxygen oxidoreductase | O2 + S-Dihydroorotate → H2O2 + Orotate | cytosol | 1.3.3.1, 1.3.99.11 | - | -
(S)-Dihydroorotate:(acceptor) oxidoreductase | NADH + H+ + Orotate → NAD + S-Dihydroorotate | cytosol | 1.3.1.14, 1.3.99.11, 1.3.3.2 | - | -
(S)-dihydroorotate:quinone oxidoreductase | S-Dihydroorotate + Chinone → Orotate + Quinol | cytosol | 1.3.5.2 | - | -
Orotidine-5'-phosphate:pyrophosphate phosphoribosyltransferase | PRPP + Orotate → PPi + Orotidylic acid | cytosol | 2.4.2.10 | - | -

Subsystem: Pyrimidine metabolism